Phytohormone action > auxin > biosynthesis
Marchantia polymorpha, MapMan bin assignment (PLAZA 5.0)

Identifier: 11.2.1
Parent bin: Phytohormone action > auxin
Child terms with annotated genes: Phytohormone action > auxin > biosynthesis > indole-3-pyruvic acid (IPyA) pathway (6)

Phytohormone action > auxin > biosynthesis > indole-3-pyruvic acid (IPyA) pathway (6):
Mapoly0063s0040, Mapoly0048s0052, Mapoly1575s0001, Mapoly0032s0124, Mapoly0127s0005, Mapoly0010s0220
